A KEGG organism pathway
Organism: Harpia harpyja (harpy eagle) (Eukaryotes > Animals > Birds > Accipitriformes)
Projected from a reference pathway through KEGG orthologs, so not all of it need apply to this organism.
Only part of this genome's gene assignments is listed here.

Reaction sequence 1:
1. C22970 => C22971. C22970 + H2O <=> C22971 + Hexadecanoic acid (R13398, EC 3.-.-.-). Catalysed by GPI inositol-deacylase: PGAP1 (128143711).
2. C22971 => C22963. C22971 + H2O <=> C22963 + Ethanolamine phosphate (R13399, EC 3.1.-.-). Catalysed by ethanolamine phosphate phosphodiesterase: MPPE1 (128141923).
3. C22963 => C22964. C22963 + H2O <=> C22964 + Unsaturated fatty acid (R13394, EC 3.1.1.-). Catalysed by post-GPI attachment to proteins factor 3: PGAP3 (128140930).
4. C22964 => C22965. C22964 + Stearoyl-CoA <=> C22965 + CoA (R13396, EC 2.3.1.-). Catalysed by post-GPI attachment to proteins factor 2: PGAP2 (128153343).

Reaction sequence 2 (genes listed for only part of it):
1. 1-Phosphatidyl-D-myo-inositol => (GlcNAc)1 (Ino-P)1. UDP-N-acetyl-D-glucosamine + 1-Phosphatidyl-D-myo-inositol <=> UDP + G00143 (R05916, EC 2.4.1.198). Catalysed by phosphatidylinositol N-acetylglucosaminyltransferase subunit A: PIGA (128135251); phosphatidylinositol N-acetylglucosaminyltransferase subunit H: PIGH (128139670); phosphatidylinositol N-acetylglucosaminyltransferase subunit C: PIGC (128147759); phosphatidylinositol N-acetylglucosaminyltransferase subunit Q: PIGQ (128134649); phosphatidylinositol N-acetylglucosaminyltransferase subunit P: PIGP (128145121); dolichol phosphate-mannose biosynthesis regulatory protein: DPM2 (128154508); phosphatidylinositol N-acetylglucosaminyltransferase subunit Y: PIGY (128136668).
2. (GlcNAc)1 (Ino-P)1 => (GlcN)1 (Ino-P)1. G00143 + H2O <=> G00144 + Acetate (R05917, EC 3.5.1.89). Catalysed by N-acetylglucosaminylphosphatidylinositol deacetylase: PIGL (128148827).
3. (GlcN)1 (Ino-P)1 => (GlcN)1 (Ino(acyl)-P)1. Reaction R05918.
4. (GlcN)1 (Ino(acyl)-P)1 => (GlcN)1 (Ino(acyl)-P)1 (Man)1. Dolichyl phosphate D-mannose + G00145 <=> Dolichyl phosphate + G00146 (R05919, EC 2.4.1.-). Catalysed by GPI mannosyltransferase 1 subunit M: PIGM (128150305); GPI mannosyltransferase 1 subunit X: PIGX (128149109).
5. (GlcN)1 (Ino(acyl)-P)1 (Man)1 <=> (GlcN)1 (Ino(acyl)-P)1 (Man)2. G00146 + Dolichyl phosphate D-mannose <=> G13128 + Dolichyl phosphate (R12350, EC 2.4.1.-). Catalysed by GPI mannosyltransferase 2: PIGV (128152873).
6. (GlcN)1 (Ino(acyl)-P)1 (Man)2 <=> (GlcN)1 (Ino(acyl)-P)1 (Man)2 (EtN)1 (P)1. G13128 + Phosphatidylethanolamine <=> G00148 + 1,2-Diacyl-sn-glycerol (R12351, EC 2.7.-.-). Catalysed by GPI ethanolamine phosphate transferase 1: PIGN (128138986).
7. (GlcN)1 (Ino(acyl)-P)1 (Man)2 (EtN)1 (P)1 => (GlcN)1 (Ino(acyl)-P)1 (Man)3 (EtN)1 (P)1. Dolichyl phosphate D-mannose + G00148 <=> Dolichyl phosphate + G00149 (R05922, EC 2.4.1.-). Catalysed by GPI mannosyltransferase 3: PIGB (128150684).
8. (GlcN)1 (Ino(acyl)-P)1 (Man)3 (EtN)1 (P)1 => (GlcN)1 (Ino(acyl)-P)1 (Man)3 (EtN)2 (P)2. Phosphatidylethanolamine + G00149 <=> 1,2-Diacyl-sn-glycerol + G13044 (R08107, EC 2.7.-.-). Catalysed by GPI ethanolamine phosphate transferase 2/3 subunit F: PIGF (128150465); GPI ethanolamine phosphate transferase 3 subunit O: PIGO (128137073).
9. (GlcN)1 (Ino(acyl)-P)1 (Man)3 (EtN)2 (P)2 => (GlcN)1 (Ino(acyl)-P)1 (Man)3 (EtN)3 (P)3. Phosphatidylethanolamine + G13044 <=> 1,2-Diacyl-sn-glycerol + G13152 (R12702, EC 2.7.-.-). Catalysed by GPI ethanolamine phosphate transferase 2/3 subunit F: PIGF; ethanolamine phosphate transferase 2 subunit G: PIGG (128136485).

Further reactions:
  (GlcN)1 (Ino-P)1 => 6-(alpha-D-glucosaminyl)-1D-myo-inositol. G00144 + H2O <=> 6-(alpha-D-glucosaminyl)-1D-myo-inositol + Phosphatidate (R06623, EC 3.1.4.50). Catalysed by glycosylphosphatidylinositol phospholipase D: GPLD1 (128148968).
  Dolichyl phosphate D-mannose + (GlcN)1 (Ino(acyl)-P)1 (Man)3 (EtN)1 (P)1 => (GlcN)1 (Ino(acyl)-P)1 (Man)4 (EtN)1 (P)1. Dolichyl phosphate D-mannose + G00149 <=> Dolichyl phosphate + G00140 (R07129, EC 2.4.1.-). Catalysed by GPI mannosyltransferase 4: PIGZ (128148973).
  (GlcN)1 (Ino(acyl)-P)1 (Man)4 (EtN)1 (P)1 + Phosphatidylethanolamine => (GlcN)1 (Ino(acyl)-P)1 (Man)4 (EtN)2 (P)2. Phosphatidylethanolamine + G00140 <=> 1,2-Diacyl-sn-glycerol + G00141 (R05923, EC 2.7.-.-). Catalysed by GPI ethanolamine phosphate transferase 2/3 subunit F: PIGF; GPI ethanolamine phosphate transferase 3 subunit O: PIGO.
  (GlcN)1 (Ino(acyl)-P)1 (Man)4 (EtN)2 (P)2 + Phosphatidylethanolamine => (GlcN)1 (Ino(acyl)-P)1 (Man)4 (EtN)3 (P)3. Phosphatidylethanolamine + G00141 <=> 1,2-Diacyl-sn-glycerol + G00151 (R05924, EC 2.7.-.-). Catalysed by GPI ethanolamine phosphate transferase 2/3 subunit F: PIGF; ethanolamine phosphate transferase 2 subunit G: PIGG.
  C22972 => Hexadecanoic acid + C22966. C22972 + H2O <=> C22966 + Hexadecanoic acid (R12687, EC 3.-.-.-). Catalysed by GPI inositol-deacylase: PGAP1.
  C22966 => C22967. C22966 + H2O <=> C22967 + Unsaturated fatty acid (R13395, EC 3.1.1.-). Catalysed by post-GPI attachment to proteins factor 3: PGAP3.
  (GlcN)1 (Man)3 (EtN)2 (P)2 (protein)1 (Ino-P)1 => (GalNAc)1 (GlcN)1 (Man)3 (EtN)2 (P)2 (protein)1 (Ino-P)1. UDP-N-acetyl-D-galactosamine + G13046 <=> UDP + G13350 (R13390). Catalysed by post-GPI attachment to proteins factor 4: PGAP4 (128137345).

Other genes on the map:
  GPAA1 (128142156): GPI-anchor transamidase subunit GAA1 [K05289]
  PIGK (128147682): GPI-anchor transamidase subunit K [K05290]
  PIGS (128149420): GPI-anchor transamidase subunit S [K05291]
  PIGT (128142775): GPI-anchor transamidase subunit T [K05292]
  PIGU (128143739): GPI-anchor transamidase subunit U [K05293]

The pathway described above: Glycosylphosphatidylinositol (GPI)-anchor biosynthesis - Harpia harpyja (harpy eagle)
KEGG pathway hhar00563
Class: Metabolism > Glycan biosynthesis and metabolism

Modules complete in this genome:
  GPI-anchor remodeling (M00983)
